Organism: Rhodobacter sphaeroides 2.4.1
Source: GCF_000012905Cyc 28.1 (computationally predicted pathway/genome database)

Reaction steps:
1. chorismate + L-glutamine => 4-amino-4-deoxychorismate + L-glutamate (EC 2.6.1.85)
   enzyme: aminodeoxychorismate synthase, subunit I, encoded by RSP_0817
2. 4-amino-4-deoxychorismate => H+ + 4-aminobenzoate + pyruvate (EC 4.1.3.38)
   enzyme: putative IlvE, Branched-chain amino acid aminotransferase/4-amino-4-deoxychorismate lyase, encoded by ilvE2 (RSP_1215)
   enzyme: Putative aminotransferase, class IV, encoded by RSP_0816
3. GTP + H2O => H+ + formate + 7,8-dihydroneopterin 3'-triphosphate (EC 3.5.4.16)
   enzyme: GTP cyclohydrolase I, encoded by RSP_1852
4. 7,8-dihydroneopterin 3'-triphosphate + H2O => H+ + 7,8-dihydroneopterin 3'-phosphate + diphosphate (EC 3.6.1.67)
   no enzyme is linked to this step in the database
5. 7,8-dihydroneopterin 3'-phosphate + H2O => D-erythro-7,8-dihydroneopterin + phosphate (EC 3.6.1)
   no enzyme is linked to this step in the database
6. D-erythro-7,8-dihydroneopterin => glycolaldehyde + 6-(hydroxymethyl)-7,8-dihydropterin (EC 4.1.2.25)
   enzyme: putative dihydroneopterin aldolase, encoded by RSP_1861
7. 6-(hydroxymethyl)-7,8-dihydropterin + ATP => H+ + (7,8-dihydropterin-6-yl)methyl diphosphate + AMP (EC 2.7.6.3)
   enzyme: 2-amino-4-hydroxy-6- hydroxymethyldihydropteridine pyrophosphokinase, encoded by FolK (RSP_1668)
8. (7,8-dihydropterin-6-yl)methyl diphosphate + 4-aminobenzoate => 7,8-dihydropteroate + diphosphate (EC 2.5.1.15)
   enzyme: Dihydropteroate synthase, encoded by RSP_1862
9. L-glutamate + 7,8-dihydropteroate + ATP => H+ + 7,8-dihydrofolate monoglutamate + phosphate + ADP (EC 6.3.2.12)
   enzyme: Folylpolyglutamate synthetase, encoded by folC (RSP_0930)
10. a 7,8-dihydrofolate + NADPH + H+ => a tetrahydrofolate + NADP+ (EC 1.5.1.3)
   enzyme: dihydrofolate reductase, encoded by folA (RSP_0389)

Genes (9): RSP_0817, ilvE2, RSP_0816, RSP_1852, RSP_1861, FolK, RSP_1862, folC, folA

This is the pathway superpathway of tetrahydrofolate biosynthesis

Identifier: PWY-6612
Synonyms: folic acid biosynthesis; folate biosynthesis; THF biosynthesis
Pathway class: Folate Biosynthesis
Sub-pathways: 4-aminobenzoate biosynthesis; 6-hydroxymethyl-dihydropterin diphosphate biosynthesis I; tetrahydrofolate biosynthesis
Linked pathways: chorismate -> chorismate biosynthesis I
Evidence: computational
